Pathway: Valine, leucine and isoleucine biosynthesis - Tinamus guttatus (white-throated tinamou)
KEGG pathway tgt00290
Organism: Tinamus guttatus (white-throated tinamou) (Eukaryotes > Animals > Birds > Palaeognathae)
The steps and any description are KEGG's general ones. This genome's genes are matched to them by orthology.
Only part of this genome's gene assignments is listed here.
Class: Metabolism > Amino acid metabolism

## Reactions
  3-Methyl-2-oxobutanoic acid => L-Valine. L-Valine + 2-Oxoglutarate <=> 3-Methyl-2-oxobutanoic acid + L-Glutamate (R01214, EC 2.6.1.42). Catalysed by branched-chain amino acid aminotransferase: BCAT1 (104573735).
  (S)-3-Methyl-2-oxopentanoic acid => L-Isoleucine. L-Isoleucine + 2-Oxoglutarate <=> (S)-3-Methyl-2-oxopentanoic acid + L-Glutamate (R02199, EC 2.6.1.42). Catalysed by branched-chain amino acid aminotransferase: BCAT1.
  L-Threonine => 2-Oxobutanoate. L-Threonine <=> 2-Oxobutanoate + Ammonia (R00996, EC 4.3.1.19). Catalysed by threonine dehydratase: SRR (104574491); L-serine/L-threonine ammonia-lyase: SDSL (104567820).
  L-Leucine <=> 4-Methyl-2-oxopentanoate. L-Leucine + 2-Oxoglutarate <=> 4-Methyl-2-oxopentanoate + L-Glutamate (R01090, EC 2.6.1.42). Catalysed by branched-chain amino acid aminotransferase: BCAT1.
